Organism: Salinimonas sediminis N102, genome GCF_003429285.1 (Gammaproteobacteria); 18 of 23 orthologous groups of one pathway present.

- AroG1, 3-deoxy-D-arabino-heptulosonate 7-phosphate (DAHP) synthase (COG0722; EC 2.5.1.54): D0Y50_RS05780 (WP_108566550.1, 362 aa)
- AroG2, 3-deoxy-D-arabino-heptulosonate 7-phosphate (DAHP) synthase (COG3200; EC 2.5.1.54): D0Y50_RS06130 (WP_108566634.1, 447 aa)
- AroB, 3-dehydroquinate synthetase (COG0337; EC 4.2.3.4): D0Y50_RS01700 (WP_117315197.1, 355 aa)
- AroQ, 3-dehydroquinate dehydratase (COG0757; EC 4.2.1.10): D0Y50_RS00880 (WP_117315036.1, 149 aa)
- AroE, Shikimate 5-dehydrogenase (COG0169; EC 1.1.1.25): D0Y50_RS19845 (WP_232366353.1, 138 aa), D0Y50_RS19850 (WP_232366355.1, 134 aa)
- AroK, Shikimate kinase (COG0703; EC 2.7.1.71): D0Y50_RS01705 (WP_108565688.1, 172 aa)
- AroA, 5-enolpyruvylshikimate-3-phosphate synthase (COG0128; EC 2.5.1.19): D0Y50_RS10725 (WP_117318726.1, 426 aa)
- AroC, Chorismate synthase (COG0082; EC 4.2.3.5): D0Y50_RS05340 (WP_117315855.1, 366 aa)
- PheA, Chorismate mutase (COG1605; EC 5.4.99.5): D0Y50_RS05785 (WP_108566551.1, 380 aa), D0Y50_RS05790 (WP_108566552.1, 395 aa)
- PheA2, Prephenate dehydratase (COG0077; EC 4.2.1.51): D0Y50_RS05790 (WP_108566552.1, 395 aa)
- TyrA, Prephenate dehydrogenase (COG0287; EC 1.3.1.12): D0Y50_RS05785 (WP_108566551.1, 380 aa)
- TrpE, Anthranilate/para-aminobenzoate synthases component I (COG0147): D0Y50_RS06430 (WP_117316035.1, 532 aa), D0Y50_RS09325 (WP_117316608.1, 472 aa)
- PabA, Anthranilate/para-aminobenzoate synthase component II (glutamine amidotransferase) (COG0512): D0Y50_RS01655 (WP_117315192.1, 201 aa), D0Y50_RS06425 (WP_108568509.1, 204 aa)
- TrpD, Anthranilate phosphoribosyltransferase glycosyltransferase domain (COG0547; EC 2.4.2.18): D0Y50_RS02655 (WP_108565520.1, 329 aa), D0Y50_RS06420 (WP_108568510.1, 342 aa)
- TrpF, Phosphoribosylanthranilate isomerase (COG0135; EC 5.3.1.24): D0Y50_RS06415 (WP_108568511.1, 490 aa)
- TrpC, Indole-3-glycerol phosphate synthase (COG0134; EC 4.1.1.48): D0Y50_RS06415 (WP_108568511.1, 490 aa)
- TrpA, Tryptophan synthase alpha chain (COG0159; EC 4.2.1.20): D0Y50_RS06405 (WP_117316030.1, 269 aa)
- TrpB, Tryptophan synthase beta chain (COG0133; EC 4.2.1.20): D0Y50_RS06410 (WP_117316032.1, 395 aa)
Not found in this genome: AroGA (COG2876), AroD (COG0710), AroK2 (COG1685), AroH (COG4401), TrpB2 (COG1350)

Pathway or system: Aromatic amino acid biosynthesis.
